A KEGG organism pathway
Organism: Pseudomonas azotoformans (Prokaryotes > Bacteria > other Gammaproteobacteria > Pseudomonas)
The steps and any description are KEGG's general ones. This genome's genes are matched to them by orthology.

[Reaction sequence 1 (genes listed for only part of it)]
(1) Triacylglycerol => 1,2-Diacyl-sn-glycerol. Triacylglycerol + H2O <=> 1,2-Diacyl-sn-glycerol + Fatty acid (R02250, EC 3.1.1.3). Catalysed by triacylglycerol lipase: AYR47_10035.
(2) 1,2-Diacyl-sn-glycerol => 1-Acylglycerol. 1,2-Diacyl-sn-glycerol + H2O <=> 1-Acylglycerol + Fatty acid (R02687, EC 3.1.1.3). Catalysed by triacylglycerol lipase: AYR47_10035.
(3) 1-Acylglycerol => Glycerol. Reaction R01351. No gene is listed for this step.

[Further reactions]
sn-Glycerol 3-phosphate => 1-Acyl-sn-glycerol 3-phosphate. sn-Glycerol 3-phosphate + Acyl-CoA <=> 1-Acyl-sn-glycerol 3-phosphate + CoA (R00851, EC 2.3.1.15). Catalysed by glycerol-3-phosphate O-acyltransferase: AYR47_13480.
1-Acyl-sn-glycerol 3-phosphate => Phosphatidate. Phosphatidate + CoA <=> 1-Acyl-sn-glycerol 3-phosphate + Acyl-CoA (R02241, EC 2.3.1.51). Catalysed by 1-acyl-sn-glycerol-3-phosphate acyltransferase: AYR47_07110, AYR47_30090.
Glycerol => sn-Glycerol 3-phosphate. ATP + Glycerol <=> ADP + sn-Glycerol 3-phosphate (R00847, EC 2.7.1.30). Catalysed by glycerol kinase: glpK (AYR47_13000).
Acyl phosphate + sn-Glycerol 3-phosphate => 1-Acyl-sn-glycerol 3-phosphate. Acyl phosphate + sn-Glycerol 3-phosphate <=> 1-Acyl-sn-glycerol 3-phosphate + Orthophosphate (R12241, EC 2.3.1.275). Catalysed by acyl phosphate:glycerol-3-phosphate acyltransferase: AYR47_04120.
1,2-Diacyl-sn-glycerol => Phosphatidate. ATP + 1,2-Diacyl-sn-glycerol <=> ADP + Phosphatidate (R02240, EC 2.7.1.107). Catalysed by diacylglycerol kinase (ATP): AYR47_13180.
Glycerone => Glycerone phosphate. Phosphoenolpyruvate + Glycerone <=> Pyruvate + Glycerone phosphate (R01012, EC 2.7.1.121). Catalysed by phosphoenolpyruvate---glycerone phosphotransferase subunit DhaK: AYR47_18455; phosphoenolpyruvate---glycerone phosphotransferase subunit DhaL: AYR47_18450.
D-Glycerate => 2-Phospho-D-glycerate. D-Glycerate + ATP <=> 2-Phospho-D-glycerate + ADP (R08572, EC 2.7.1.165). Catalysed by glycerate 2-kinase: AYR47_22680; glycerate 2-kinase: AYR47_16150.
Glycerol <=> D-Glyceraldehyde. Glycerol + NADP+ <=> D-Glyceraldehyde + NADPH + H+ (R01041, EC 1.1.1.2). Catalysed by alcohol dehydrogenase (NADP+): AYR47_18750, AYR47_30200.
Acyl-[acyl-carrier protein] => Acyl phosphate. Acyl-[acyl-carrier protein] + Orthophosphate <=> Acyl phosphate + Acyl-carrier protein (R12240, EC 2.3.1.274). Catalysed by phosphate acyltransferase: AYR47_30335.

The pathway described above: Glycerolipid metabolism - Pseudomonas azotoformans
KEGG pathway pazo00561
Class: Metabolism > Lipid metabolism
